Organism: Anabaenopsis circularis NIES-21. Proteins placed by automatic annotation (unreviewed entries).

Member: D-alanine--D-alanine ligase (EC 6.3.2.4). Genes: ddl (NIES21_51240, A0A1Z4GP47)
  2 D-alanine + ATP = D-alanyl-D-alanine + ADP + phosphate + H(+) [RHEA:11224]
Member: UDP-N-acetylmuramate dehydrogenase (EC 1.3.1.98). Genes: murB (NIES21_00360, A0A1Z4G9X2)
  UDP-N-acetyl-alpha-D-muramate + NADP(+) = UDP-N-acetyl-3-O-(1-carboxyvinyl)-alpha-D-glucosamine + NADPH + H(+) [RHEA:12248]
Member: glutamate racemase (EC 5.1.1.3). Genes: murI (NIES21_31140, A0A1Z4GIT7)
  L-glutamate = D-glutamate [RHEA:12813]
Member: UDP-N-acetylmuramoyl-L-alanine--D-glutamate ligase (EC 6.3.2.9). Genes: murD (NIES21_17780, A0A1Z4GEP8)
  UDP-N-acetyl-alpha-D-muramoyl-L-alanine + D-glutamate + ATP = UDP-N-acetyl-alpha-D-muramoyl-L-alanyl-D-glutamate + ADP + phosphate + H(+) [RHEA:16429]
Member: UDP-N-acetylglucosamine 1-carboxyvinyltransferase (EC 2.5.1.7). Genes: murA (NIES21_20770, A0A1Z4GFH1)
  phosphoenolpyruvate + UDP-N-acetyl-alpha-D-glucosamine = UDP-N-acetyl-3-O-(1-carboxyvinyl)-alpha-D-glucosamine + phosphate [RHEA:18681]
Member: UDP-N-acetylmuramate--L-alanine ligase (EC 6.3.2.8). Genes: murC (NIES21_00350, A0A1Z4GAB9)
  UDP-N-acetyl-alpha-D-muramate + L-alanine + ATP = UDP-N-acetyl-alpha-D-muramoyl-L-alanine + ADP + phosphate + H(+) [RHEA:23372]
Member: UDP-N-acetylmuramoyl-L-alanyl-D-glutamate--2,6-diaminopimelate ligase (EC 6.3.2.13). Genes: murE (NIES21_30610, A0A1Z4GIR2)
  UDP-N-acetyl-alpha-D-muramoyl-L-alanyl-D-glutamate + meso-2,6-diaminopimelate + ATP = UDP-N-acetyl-alpha-D-muramoyl-L-alanyl-gamma-D-glutamyl-meso-2,6-diaminopimelate + ADP + phosphate + H(+) [RHEA:23676]
Member: peptidoglycan glycosyltransferase (EC 2.4.99.28). Genes: rodA (NIES21_55120, A0A1Z4GQ86)
  [GlcNAc-(1->4)-Mur2Ac(oyl-L-Ala-gamma-D-Glu-L-Lys-D-Ala-D-Ala)](n)-di-trans,octa-cis-undecaprenyl diphosphate + beta-D-GlcNAc-(1->4)-Mur2Ac(oyl-L-Ala-gamma-D-Glu-L-Lys-D-Ala-D-Ala)-di-trans,octa-cis-undecaprenyl diphosphate = [GlcNAc-(1->4)-Mur2Ac(oyl-L-Ala-gamma-D-Glu-L-Lys-D-Ala-D-Ala)](n+1)-di-trans,octa-cis-undecaprenyl diphosphate + di-trans,octa-cis-undecaprenyl diphosphate + H(+) [RHEA:23708]
Member: UDP-N-acetylmuramoyl-tripeptide--D-alanyl-D-alanine ligase (EC 6.3.2.10). Genes: murF (NIES21_44990, A0A1Z4GMA4)
  D-alanyl-D-alanine + UDP-N-acetyl-alpha-D-muramoyl-L-alanyl-gamma-D-glutamyl-meso-2,6-diaminopimelate + ATP = UDP-N-acetyl-alpha-D-muramoyl-L-alanyl-gamma-D-glutamyl-meso-2,6-diaminopimeloyl-D-alanyl-D-alanine + ADP + phosphate + H(+) [RHEA:28374]
Member: phospho-N-acetylmuramoyl-pentapeptide-transferase (EC 2.7.8.13). Genes: mraY (NIES21_50650, A0A1Z4GNV7)
  UDP-N-acetyl-alpha-D-muramoyl-L-alanyl-gamma-D-glutamyl-meso-2,6-diaminopimeloyl-D-alanyl-D-alanine + di-trans,octa-cis-undecaprenyl phosphate = di-trans,octa-cis-undecaprenyl diphospho-N-acetyl-alpha-D-muramoyl-L-alanyl-D-glutamyl-meso-2,6-diaminopimeloyl-D-alanyl-D-alanine + UMP [RHEA:28386]
Member: undecaprenyldiphospho-muramoylpentapeptide beta-N-acetylglucosaminyltransferase (EC 2.4.1.227). Genes: murG (NIES21_21650, A0A1Z4GFS9)
  di-trans,octa-cis-undecaprenyl diphospho-N-acetyl-alpha-D-muramoyl-L-alanyl-D-glutamyl-meso-2,6-diaminopimeloyl-D-alanyl-D-alanine + UDP-N-acetyl-alpha-D-glucosamine = di-trans,octa-cis-undecaprenyl diphospho-[N-acetyl-alpha-D-glucosaminyl-(1->4)]-N-acetyl-alpha-D-muramoyl-L-alanyl-D-glutamyl-meso-2,6-diaminopimeloyl-D-alanyl-D-alanine + UDP + H(+) [RHEA:31227]
Member: lipid II isoglutaminyl synthase (glutamine-hydrolyzing) (EC 6.3.5.13); glutaminase (EC 3.5.1.2). Genes: gatD (NIES21_34010, A0A1Z4GJ71)
  beta-D-GlcNAc-(1->4)-Mur2Ac(oyl-L-Ala-gamma-D-Glu-L-Lys-D-Ala-D-Ala)-di-trans,octa-cis-undecaprenyl diphosphate + L-glutamine + ATP + H2O = beta-D-GlcNAc-(1->4)-Mur2Ac(oyl-L-Ala-D-isoglutaminyl-L-Lys-D-Ala-D-Ala)-di-trans,octa-cis-undecaprenyl diphosphate + L-glutamate + ADP + phosphate + H(+) [RHEA:57928]
  L-glutamine + H2O = L-glutamate + NH4(+) [RHEA:15889]
Member: lipid II isoglutaminyl synthase (glutamine-hydrolyzing) (EC 6.3.5.13). Genes: murT (NIES21_33970, A0A1Z4GJ77)
  beta-D-GlcNAc-(1->4)-Mur2Ac(oyl-L-Ala-gamma-D-Glu-L-Lys-D-Ala-D-Ala)-di-trans,octa-cis-undecaprenyl diphosphate + L-glutamine + ATP + H2O = beta-D-GlcNAc-(1->4)-Mur2Ac(oyl-L-Ala-D-isoglutaminyl-L-Lys-D-Ala-D-Ala)-di-trans,octa-cis-undecaprenyl diphosphate + L-glutamate + ADP + phosphate + H(+) [RHEA:57928]
  beta-D-GlcNAc-(1->4)-Mur2Ac(oyl-L-Ala-gamma-D-Glu-L-Lys-D-Ala-D-Ala)-di-trans,octa-cis-undecaprenyl diphosphate + ATP = beta-D-GlcNAc-(1->4)-Mur2Ac(oyl-L-Ala-gamma-D-O-P-Glu-L-Lys-D-Ala-D-Ala)-di-trans,octa-cis-undecaprenyl diphosphate + ADP [RHEA:59488]
  beta-D-GlcNAc-(1->4)-Mur2Ac(oyl-L-Ala-gamma-D-O-P-Glu-L-Lys-D-Ala-D-Ala)-di-trans,octa-cis-undecaprenyl diphosphate + NH4(+) = beta-D-GlcNAc-(1->4)-Mur2Ac(oyl-L-Ala-D-isoglutaminyl-L-Lys-D-Ala-D-Ala)-di-trans,octa-cis-undecaprenyl diphosphate + phosphate + H(+) [RHEA:57932]
Other members. Genes: NIES21_19290 (A0A1Z4GFJ6), murJ (NIES21_38920, A0A1Z4GKP8), NIES21_40990 (A0A1Z4GL87), NIES21_41000 (A0A1Z4GLP4)

Pathway: peptidoglycan biosynthesis (cell wall biogenesis) in Anabaenopsis circularis NIES-21.
